Thiamine metabolism in Nitratiruptor sp. SB155-2
Subsystem of KBase model GCF_000010325.1, a genome-scale metabolic model of Nitratiruptor sp. SB155-2. It holds 5 reactions and 3 genes.
The model file names no subsystems; reactions are grouped by the subsystem or pathway that their identifiers have in BiGG, VMH, KEGG or MetaCyc, so a group may be only a fragment of its pathway.

1. 1-Deoxy-D-xylulose-5-phosphate pyruvate-lyase (carboxylating) (rxn03909_c0), EC 2.2.1.7
   Pyruvate + H+ + Glyceraldehyde3-phosphate -> CO2 + 1-deoxy-D-xylulose5-phosphate  (cytosol)
   Genes: NIS_RS02105

2. ATP:4-amino-5-hydroxymethyl-2-methylpyrimidine 5-phosphotransferase (rxn02484_c0), EC 2.7.1.49
   ADP + H+ + 4-Amino-5-phosphomethyl-2-methylpyrimidine -> ATP + Toxopyrimidine  (cytosol)

3. ATP:4-amino-2-methyl-5-phosphomethylpyrimidine phosphotransferase (rxn03108_c0), EC 2.7.4.7
   ATP + H+ + 4-Amino-5-phosphomethyl-2-methylpyrimidine -> ADP + 4-Amino-2-methyl-5-diphosphomethylpyrimidine  (cytosol)

4. 2-methyl-4-amino-5-hydroxymethylpyrimidine-diphosphate:4-methyl-5-(2-phosphoethyl)-thiazole 2-methyl-4-aminopyridine-5-methenyltransferase (rxn02305_c0), EC 2.5.1.3
   4-Methyl-5--2-phosphoethyl-thiazole + 4-Amino-2-methyl-5-diphosphomethylpyrimidine <-> PPi + Thiamine phosphate  (cytosol)
   Genes: NIS_RS06410

5. ATP:thiamin-phosphate phosphotransferase (rxn00438_c0), EC 2.7.4.16
   ATP + H+ + Thiamine phosphate <-> ADP + TPP  (cytosol)
   Genes: NIS_RS03795

Genes: NIS_RS06410, NIS_RS02105, NIS_RS03795